Vesicle trafficking > exocytic trafficking > secretory vesicle trafficking > ECHIDNA-YIP trafficking complex > component YIP4
Avicennia marina, MapMan bin assignment (PLAZA 5.0)

Identifier: 22.5.3.2.2
Parent bin: Vesicle trafficking > exocytic trafficking > secretory vesicle trafficking > ECHIDNA-YIP trafficking complex

Genes assigned to this bin (3):
- MSTRG.26224
- MSTRG.19702
- MSTRG.6209
